A KEGG organism pathway
Organism: Trueperella pecoris (Prokaryotes > Bacteria > Actinomycetota > Trueperella)
The steps and any description are KEGG's general ones. This genome's genes are matched to them by orthology.

[Genes]
- HLG82_00655: 5-formyltetrahydrofolate cyclo-ligase [K01934; EC 6.3.3.2]
- HLG82_06910: dihydrofolate reductase [K00287; EC 1.5.1.3]
- HLG82_02790: serine hydroxymethyltransferase [K00600; EC 2.1.2.1]
- HLG82_06905: thymidylate synthase [K00560; EC 2.1.1.45]

This pathway is Folate transport and metabolism - Trueperella pecoris.
KEGG pathway tpec04981
Class: Organismal Systems > Digestive system
